Ectoine biosynthesis in Pollutimonas harenae

Class: Amine and polyamine biosynthesis. Proteins placed by automatic annotation (unreviewed entries).

Sub-pathway: L-ectoine from L-aspartate 4-semialdehyde
Step 1 of 3: diaminobutyrate--2-oxoglutarate transaminase (EC 2.6.1.76). Genes: ectB (H0A62_08595, A0A853H1K2)
  L-2,4-diaminobutanoate + 2-oxoglutarate = L-aspartate 4-semialdehyde + L-glutamate [RHEA:11160]
Step 2 of 3: diaminobutyrate acetyltransferase (EC 2.3.1.178). Genes: ectA (H0A62_08590, A0A853GRF4)
  L-2,4-diaminobutanoate + acetyl-CoA = (2S)-4-acetamido-2-aminobutanoate + CoA + H(+) [RHEA:16901]
Step 3 of 3: ectoine synthase (EC 4.2.1.108). Genes: ectC (H0A62_08600, A0A853H0V1)
  (2S)-4-acetamido-2-aminobutanoate = L-ectoine + H2O [RHEA:17281]
